# Protein modification > methylation > protein-S-isoprenylcysteine O-carboxy-methyltransferase

Organism: Sequoiadendron giganteum
Source: MapMan bin assignment (PLAZA 5.0)

Genes assigned to this bin (1):
- SEGI_39005

Identifier: 18.10.4
Parent bin: Protein modification > methylation
